Organism: Utricularia gibba
Source: MapMan bin assignment (PLAZA 5.0)

Genes assigned to this bin (1):
- unitig_92.g28131

MapMan bin: Solute transport > carrier-mediated transport > APC superfamily > proton:urea symporter (DUR)
Identifier: 24.2.3.7
Parent bin: Solute transport > carrier-mediated transport > APC superfamily
